Organism: Grimontia marina. Proteins placed by automatic annotation (unreviewed entries).

Member: glycine hydroxymethyltransferase (EC 2.1.2.1). Genes: glyA_1 (GMA8713_01905, A0A128F4A6)
  (6R)-5,10-methylene-5,6,7,8-tetrahydrofolate + glycine + H2O = (6S)-5,6,7,8-tetrahydrofolate + L-serine [RHEA:15481]
Member: methylenetetrahydrofolate reductase (NADH) (EC 1.5.1.54); methylenetetrahydrofolate reductase [NAD(P)H] (EC 1.5.1.20). Genes: metF (GMA8713_01316, A0A128F0G1)
  (6S)-5-methyl-5,6,7,8-tetrahydrofolate + NAD(+) = (6R)-5,10-methylene-5,6,7,8-tetrahydrofolate + NADH + H(+) [RHEA:19821]
Member: formate--tetrahydrofolate ligase (EC 6.3.4.3). Genes: fhs (GMA8713_01579, A0A128F2V9)
  (6S)-5,6,7,8-tetrahydrofolate + formate + ATP = (6R)-10-formyltetrahydrofolate + ADP + phosphate [RHEA:20221]
Member: methylenetetrahydrofolate dehydrogenase (NADP(+)) (EC 1.5.1.5); methenyltetrahydrofolate cyclohydrolase (EC 3.5.4.9). Genes: folD_1 (GMA8713_00132, A0A128ETR7)
  (6R)-5,10-methylene-5,6,7,8-tetrahydrofolate + NADP(+) = (6R)-5,10-methenyltetrahydrofolate + NADPH [RHEA:22812]
  (6R)-5,10-methenyltetrahydrofolate + H2O = (6R)-10-formyltetrahydrofolate + H(+) [RHEA:23700]
Member: methenyltetrahydrofolate cyclohydrolase (EC 3.5.4.9); methylenetetrahydrofolate dehydrogenase (NADP(+)) (EC 1.5.1.5). Genes: folD_2 (GMA8713_04075, A0A128FGW7)
  (6R)-5,10-methenyltetrahydrofolate + H2O = (6R)-10-formyltetrahydrofolate + H(+) [RHEA:23700]
  (6R)-5,10-methylene-5,6,7,8-tetrahydrofolate + NADP(+) = (6R)-5,10-methenyltetrahydrofolate + NADPH [RHEA:22812]
Other members. Genes: GMA8713_01578 (A0A128F1R7)

Pathway: tetrahydrofolate interconversion (one-carbon metabolism) in Grimontia marina.
